# Peptidoglycan biosynthesis - Flavobacterium cerinum
KEGG pathway fcu00550
Organism: Flavobacterium cerinum (Prokaryotes > Bacteria > Bacteroidota > Flavobacterium)
Derived from the reference map by orthology, which does not show that the pathway is active here.
Class: Metabolism > Glycan biosynthesis and metabolism

Reactions
* UDP-N-acetyl-alpha-D-glucosamine => UDP-N-acetyl-3-(1-carboxyvinyl)-D-glucosamine. Phosphoenolpyruvate + UDP-N-acetyl-alpha-D-glucosamine <=> UDP-N-acetyl-3-(1-carboxyvinyl)-D-glucosamine + Orthophosphate (R00660, EC 2.5.1.7). Catalysed by UDP-N-acetylglucosamine 1-carboxyvinyltransferase: murA (NOX80_18545).
* UDP-N-acetyl-3-(1-carboxyvinyl)-D-glucosamine => UDP-N-acetylmuramate. UDP-N-acetylmuramate + NAD+ <=> UDP-N-acetyl-3-(1-carboxyvinyl)-D-glucosamine + NADH + H+ (R03191, EC 1.3.1.98). Catalysed by UDP-N-acetylmuramate dehydrogenase: murB (NOX80_07995).
* UDP-N-acetylmuramate => UDP-N-acetylmuramoyl-L-alanine. ATP + UDP-N-acetylmuramate + L-Alanine <=> ADP + Orthophosphate + UDP-N-acetylmuramoyl-L-alanine (R03193, EC 6.3.2.8). Catalysed by UDP-N-acetylmuramate--alanine ligase: murC (NOX80_00850).
* UDP-N-acetylmuramoyl-L-alanine => UDP-N-acetylmuramoyl-L-alanyl-D-glutamate. ATP + UDP-N-acetylmuramoyl-L-alanine + D-Glutamate <=> ADP + Orthophosphate + UDP-N-acetylmuramoyl-L-alanyl-D-glutamate (R02783, EC 6.3.2.9). Catalysed by UDP-N-acetylmuramoylalanine--D-glutamate ligase: murD (NOX80_00865).
* UDP-N-acetylmuramoyl-L-alanyl-gamma-D-glutamyl-L-lysine + D-Alanyl-D-alanine => UDPMurNAc(oyl-L-Ala-D-gamma-Glu-L-Lys-D-Ala-D-Ala). ATP + UDP-N-acetylmuramoyl-L-alanyl-gamma-D-glutamyl-L-lysine + D-Alanyl-D-alanine <=> ADP + Orthophosphate + UDPMurNAc(oyl-L-Ala-D-gamma-Glu-L-Lys-D-Ala-D-Ala) (R04573, EC 6.3.2.10). Catalysed by Alr-MurF fusion protein: NOX80_02365; UDP-N-acetylmuramoyl-tripeptide--D-alanyl-D-alanine ligase: murF (NOX80_06825).
* UDPMurNAc(oyl-L-Ala-D-gamma-Glu-L-Lys-D-Ala-D-Ala) + di-trans,poly-cis-Undecaprenyl phosphate => MurAc(oyl-L-Ala-D-gamma-Glu-L-Lys-D-Ala-D-Ala)-diphospho-undecaprenol. UDPMurNAc(oyl-L-Ala-D-gamma-Glu-L-Lys-D-Ala-D-Ala) + di-trans,poly-cis-Undecaprenyl phosphate <=> UMP + MurAc(oyl-L-Ala-D-gamma-Glu-L-Lys-D-Ala-D-Ala)-diphospho-undecaprenol (R05629, EC 2.7.8.13). Catalysed by phospho-N-acetylmuramoyl-pentapeptide-transferase: mraY (NOX80_00870).
* MurAc(oyl-L-Ala-D-gamma-Glu-L-Lys-D-Ala-D-Ala)-diphospho-undecaprenol => Undecaprenyl-diphospho-N-acetylmuramoyl-(N-acetylglucosamine)-L-alanyl-gamma-D-glutamyl-L-lysyl-D-alanyl-D-alanine. MurAc(oyl-L-Ala-D-gamma-Glu-L-Lys-D-Ala-D-Ala)-diphospho-undecaprenol + UDP-N-acetyl-alpha-D-glucosamine <=> Undecaprenyl-diphospho-N-acetylmuramoyl-(N-acetylglucosamine)-L-alanyl-gamma-D-glutamyl-L-lysyl-D-alanyl-D-alanine + UDP (R05662, EC 2.4.1.227). Catalysed by UDP-N-acetylglucosamine--N-acetylmuramyl-(pentapeptide) pyrophosphoryl-undecaprenol N-acetylglucosamine transferase: murG (NOX80_00855).
* UDP-N-acetylmuramoyl-L-alanyl-D-glutamate => UDP-N-acetylmuramoyl-L-alanyl-gamma-D-glutamyl-meso-2,6-diaminopimelate. ATP + UDP-N-acetylmuramoyl-L-alanyl-D-glutamate + meso-2,6-Diaminoheptanedioate <=> ADP + Orthophosphate + UDP-N-acetylmuramoyl-L-alanyl-gamma-D-glutamyl-meso-2,6-diaminopimelate (R02788, EC 6.3.2.13). Catalysed by UDP-N-acetylmuramoyl-L-alanyl-D-glutamate--2,6-diaminopimelate ligase: NOX80_00875.
* UDP-N-acetylmuramoyl-L-alanyl-gamma-D-glutamyl-meso-2,6-diaminopimelate + D-Alanyl-D-alanine => UDP-N-acetylmuramoyl-L-alanyl-D-glutamyl-6-carboxy-L-lysyl-D-alanyl-D-alanine. ATP + UDP-N-acetylmuramoyl-L-alanyl-gamma-D-glutamyl-meso-2,6-diaminopimelate + D-Alanyl-D-alanine <=> ADP + Orthophosphate + UDP-N-acetylmuramoyl-L-alanyl-D-glutamyl-6-carboxy-L-lysyl-D-alanyl-D-alanine (R04617, EC 6.3.2.10). Catalysed by Alr-MurF fusion protein: NOX80_02365; UDP-N-acetylmuramoyl-tripeptide--D-alanyl-D-alanine ligase: murF.
* UDP-N-acetylmuramoyl-L-alanyl-D-glutamyl-6-carboxy-L-lysyl-D-alanyl-D-alanine + di-trans,poly-cis-Undecaprenyl phosphate => Undecaprenyl-diphospho-N-acetylmuramoyl-L-alanyl-D-glutamyl-meso-2,6-diaminopimeloyl-D-alanyl-D-alanine. UDP-N-acetylmuramoyl-L-alanyl-D-glutamyl-6-carboxy-L-lysyl-D-alanyl-D-alanine + di-trans,poly-cis-Undecaprenyl phosphate <=> UMP + Undecaprenyl-diphospho-N-acetylmuramoyl-L-alanyl-D-glutamyl-meso-2,6-diaminopimeloyl-D-alanyl-D-alanine (R05630, EC 2.7.8.13). Catalysed by phospho-N-acetylmuramoyl-pentapeptide-transferase: mraY.
* Undecaprenyl-diphospho-N-acetylmuramoyl-L-alanyl-D-glutamyl-meso-2,6-diaminopimeloyl-D-alanyl-D-alanine => Undecaprenyl-diphospho-N-acetylmuramoyl-(N-acetylglucosamine)-L-alanyl-D-glutamyl-meso-2,6-diaminopimeloyl-D-alanyl-D-alanine. Undecaprenyl-diphospho-N-acetylmuramoyl-L-alanyl-D-glutamyl-meso-2,6-diaminopimeloyl-D-alanyl-D-alanine + UDP-N-acetyl-alpha-D-glucosamine <=> Undecaprenyl-diphospho-N-acetylmuramoyl-(N-acetylglucosamine)-L-alanyl-D-glutamyl-meso-2,6-diaminopimeloyl-D-alanyl-D-alanine + UDP (R05032, EC 2.4.1.227). Catalysed by UDP-N-acetylglucosamine--N-acetylmuramyl-(pentapeptide) pyrophosphoryl-undecaprenol N-acetylglucosamine transferase: murG.
* UDP-N-acetyl-3-(1-carboxyvinyl)-D-glucosamine => UDP-N-acetylmuramate. UDP-N-acetylmuramate + NADP+ <=> UDP-N-acetyl-3-(1-carboxyvinyl)-D-glucosamine + NADPH + H+ (R03192, EC 1.3.1.98). Catalysed by UDP-N-acetylmuramate dehydrogenase: murB.
* D-Alanine <=> D-Alanyl-D-alanine. ATP + 2 D-Alanine <=> ADP + Orthophosphate + D-Alanyl-D-alanine (R01150, EC 6.3.2.4). Catalysed by D-alanine-D-alanine ligase: NOX80_10380.
* trans,trans-Farnesyl diphosphate => di-trans,poly-cis-Undecaprenyl diphosphate. trans,trans-Farnesyl diphosphate + 8 Isopentenyl diphosphate <=> di-trans,poly-cis-Undecaprenyl diphosphate + 8 Diphosphate (R06447, EC 2.5.1.31). Catalysed by undecaprenyl diphosphate synthase: NOX80_05935.
* di-trans,poly-cis-Undecaprenyl diphosphate => di-trans,poly-cis-Undecaprenyl phosphate. di-trans,poly-cis-Undecaprenyl diphosphate + H2O <=> di-trans,poly-cis-Undecaprenyl phosphate + Orthophosphate (R05627, EC 3.6.1.27). Catalysed by undecaprenyl-diphosphatase: NOX80_01805; undecaprenyl-diphosphatase: NOX80_00965, NOX80_10925.

Other genes on the map
* mtgA (NOX80_02420): monofunctional biosynthetic peptidoglycan transglycosylase [K03814; EC 2.4.99.28]
* NOX80_03220: PBP1A family penicillin-binding protein [K05366; EC 2.4.99.28, 3.4.16.4]
* NOX80_00860: FtsW/RodA/SpoVE family cell cycle protein [K03588; EC 2.4.99.28]
* rodA (NOX80_01160): rod shape-determining protein RodA [K05837; EC 2.4.99.28]
* mrdA (NOX80_01155): penicillin-binding protein 2 [K05515; EC 3.4.16.4]
* NOX80_00880: transpeptidase family protein [K03587; EC 3.4.16.4]
